Pyruvate oxidation in Kribbella flavida DSM 17836

Genome GCF_000024345.1 (Actinomycetota); 7 of 10 orthologous groups present.

- AcoB, Pyruvate/2-oxoglutarate/acetoin dehydrogenase complex, dehydrogenase (E1) component, beta subunit (COG0022; EC 1.2.4.1): KFLA_RS04405 (WP_012918555.1, 715 aa), KFLA_RS30085 (WP_012923619.1, 325 aa), KFLA_RS32615 (WP_012924114.1, 328 aa), KFLA_RS34125 (WP_041289613.1, 325 aa)
  N(6)-[(R)-lipoyl]-L-lysyl-[protein] + pyruvate + H(+) = N(6)-[(R)-S(8)-acetyldihydrolipoyl]-L-lysyl-[protein] + CO2
- AceF, Pyruvate/2-oxoglutarate dehydrogenase complex, dihydrolipoamide acyltransferase (E2) component (COG0508; EC 2.3.1.12): KFLA_RS13305 (WP_012920311.1, 700 aa), KFLA_RS25705 (WP_012922753.1, 1285 aa), KFLA_RS32610 (WP_012924113.1, 481 aa), KFLA_RS34120 (WP_012924407.1, 469 aa)
  N(6)-[(R)-dihydrolipoyl]-L-lysyl-[protein] + acetyl-CoA = N(6)-[(R)-S(8)-acetyldihydrolipoyl]-L-lysyl-[protein] + CoA
- PorA, Pyruvate:ferredoxin oxidoreductase or related 2-oxoacid:ferredoxin oxidoreductase, alpha subunit (COG0674; EC 1.2.7.1): KFLA_RS31095 (WP_237706636.1, 652 aa)
  2 oxidized [2Fe-2S]-[ferredoxin] + pyruvate + CoA = 2 reduced [2Fe-2S]-[ferredoxin] + acetyl-CoA + CO2 + H(+)
- PorB, Pyruvate:ferredoxin oxidoreductase or related 2-oxoacid:ferredoxin oxidoreductase, beta subunit (COG1013; EC 1.2.7.1): KFLA_RS31100 (WP_012923818.1, 359 aa)
  2 oxidized [2Fe-2S]-[ferredoxin] + pyruvate + CoA = 2 reduced [2Fe-2S]-[ferredoxin] + acetyl-CoA + CO2 + H(+)
- PorG, Pyruvate:ferredoxin oxidoreductase or related 2-oxoacid:ferredoxin oxidoreductase, gamma subunit (COG1014; EC 1.2.7.1): KFLA_RS31095 (WP_237706636.1, 652 aa)
  2 oxidized [2Fe-2S]-[ferredoxin] + pyruvate + CoA = 2 reduced [2Fe-2S]-[ferredoxin] + acetyl-CoA + CO2 + H(+)
- AcoA, TPP-dependent pyruvate or acetoin dehydrogenase subunit alpha (COG1071; EC 1.2.4.1): KFLA_RS04405 (WP_012918555.1, 715 aa), KFLA_RS30090 (WP_012923620.1, 316 aa), KFLA_RS32620 (WP_012924115.1, 372 aa), KFLA_RS34130 (WP_012924408.1, 391 aa)
  N(6)-[(R)-lipoyl]-L-lysyl-[protein] + pyruvate + H(+) = N(6)-[(R)-S(8)-acetyldihydrolipoyl]-L-lysyl-[protein] + CO2
- AceE, Pyruvate dehydrogenase complex, dehydrogenase (E1) component (COG2609; EC 1.2.4.1): KFLA_RS12745 (WP_237706857.1, 910 aa)
  N(6)-[(R)-lipoyl]-L-lysyl-[protein] + pyruvate + H(+) = N(6)-[(R)-S(8)-acetyldihydrolipoyl]-L-lysyl-[protein] + CO2
Not found in this genome: PorD (COG1144), PflD (COG1882), PDC1 (COG3961)
